# Multi-process regulation > RAM (Regulation of Ace2 and Morphogenesis) signalling > protein kinase component (SIK1)

Organism: Sequoiadendron giganteum
Source: MapMan bin assignment (PLAZA 5.0)

Genes assigned to this bin (1):
- SEGI_34787

Identifier: 27.12.3
Parent bin: Multi-process regulation > RAM (Regulation of Ace2 and Morphogenesis) signalling
